Glycolysis in Morus notabilis

Class: Carbohydrate degradation. Proteins placed by automatic annotation (unreviewed entries).

Sub-pathway: D-glyceraldehyde 3-phosphate and glycerone phosphate from D-glucose
Step 1 of 4: hexokinase (EC 2.7.1.1). Genes: L484_006996 (W9SH10)
  a D-hexose + ATP = a D-hexose 6-phosphate + ADP + H(+) [RHEA:22740]
  D-fructose + ATP = D-fructose 6-phosphate + ADP + H(+) [RHEA:16125]
Step 2 of 4: glucose-6-phosphate isomerase (EC 5.3.1.9). Genes: pgi (L484_007721, W9S5M2), pgi (L484_021184, W9SHG2)
  alpha-D-glucose 6-phosphate = beta-D-fructose 6-phosphate [RHEA:11816]
Step 3 of 4: diphosphate--fructose-6-phosphate 1-phosphotransferase (EC 2.7.1.90). Genes: PFP-BETA (L484_004069, W9QI94), PFP-BETA (L484_014148, W9RHD5)
  beta-D-fructose 6-phosphate + diphosphate = beta-D-fructose 1,6-bisphosphate + phosphate + H(+) [RHEA:13613]
Step 3 of 4: 6-phosphofructokinase (EC 2.7.1.11). Genes: PFK (L484_005493, W9QC10), PFK (L484_017948, W9R1W1), L484_026298 (W9R6E4), PFK (L484_005873, W9RMC9), PFK (L484_008551, W9RWM5)
  beta-D-fructose 6-phosphate + ATP = beta-D-fructose 1,6-bisphosphate + ADP + H(+) [RHEA:16109]
Step 4 of 4: fructose-bisphosphate aldolase (EC 4.1.2.13). Genes: L484_018536 (W9QGQ4), L484_013805 (W9QI73), L484_013808 (W9QQH1), L484_025843 (W9R2N5), L484_013802 (W9R446), L484_013807 (W9R450), L484_022958 (W9RFS1), L484_020220 (W9RMK1), L484_026718 (W9SCU3)
  beta-D-fructose 1,6-bisphosphate = D-glyceraldehyde 3-phosphate + dihydroxyacetone phosphate [RHEA:14729]

Sub-pathway: pyruvate from D-glyceraldehyde 3-phosphate
Step 3 of 5: phosphoglycerate mutase (2,3-diphosphoglycerate-dependent) (EC 5.4.2.11); phosphoglycerate mutase (2,3-diphosphoglycerate-independent) (EC 5.4.2.12). Genes: L484_022764 (W9SCE4)
  (2R)-2-phosphoglycerate = (2R)-3-phosphoglycerate [RHEA:15901]
Step 5 of 5: pyruvate kinase (EC 2.7.1.40). Genes: L484_012549 (W9QJL0), L484_005220 (W9QUH0), L484_003357 (W9R7Y8), L484_011487 (W9RDX4), L484_023055 (W9RLI9), L484_023313 (W9RWF7), L484_002343 (W9RZ26), L484_016818 (W9S4J3), L484_013354 (W9S8F2)
  pyruvate + ATP = phosphoenolpyruvate + ADP + H(+) [RHEA:18157]

Not placed at a step:
Other members. Genes: L484_002084 (W9QFT1), L484_027330 (W9QJU7), L484_024968 (W9QVF2), PFP-ALPHA (L484_024791, W9QWQ4), L484_013525 (W9QY01), L484_001234 (W9R5A3), L484_001983 (W9R689), L484_026284 (W9R6M8), L484_003561 (W9RDF9), L484_002703 (W9RVZ6), L484_016046 (W9RWP4), L484_022084 (W9SDX6), L484_004312 (W9SEQ1)
